A KEGG organism pathway
Organism: Companilactobacillus crustorum (Prokaryotes > Bacteria > Bacilli > Companilactobacillus)
Projected from a reference pathway through KEGG orthologs, so not all of it need apply to this organism.

## Reaction sequence 1 (genes listed for only part of it)
(1) L-Aspartate => 4-Phospho-L-aspartate. ATP + L-Aspartate <=> ADP + 4-Phospho-L-aspartate (R00480, EC 2.7.2.4). Catalysed by aspartate kinase: BI355_1471.
(2) 4-Phospho-L-aspartate => L-Aspartate 4-semialdehyde. L-Aspartate 4-semialdehyde + Orthophosphate + NADP+ <=> 4-Phospho-L-aspartate + NADPH + H+ (R02291, EC 1.2.1.11). Catalysed by aspartate-semialdehyde dehydrogenase: BI355_1464.
(3) L-Aspartate 4-semialdehyde => (2S,4S)-4-Hydroxy-2,3,4,5-tetrahydrodipicolinate. L-Aspartate 4-semialdehyde + Pyruvate <=> (2S,4S)-4-Hydroxy-2,3,4,5-tetrahydrodipicolinate + H2O (R10147, EC 4.3.3.7). Catalysed by 4-hydroxy-tetrahydrodipicolinate synthase: BI355_1467.
(4) (2S,4S)-4-Hydroxy-2,3,4,5-tetrahydrodipicolinate => 2,3,4,5-Tetrahydrodipicolinate. 2,3,4,5-Tetrahydrodipicolinate + NAD+ + H2O <=> (2S,4S)-4-Hydroxy-2,3,4,5-tetrahydrodipicolinate + NADH + H+ (R04198, EC 1.17.1.8). Catalysed by 4-hydroxy-tetrahydrodipicolinate reductase: BI355_1466. Alternatively: 2,3,4,5-Tetrahydrodipicolinate + NADP+ + H2O <=> (2S,4S)-4-Hydroxy-2,3,4,5-tetrahydrodipicolinate + NADPH + H+ (R04199, EC 1.17.1.8). Catalysed by 4-hydroxy-tetrahydrodipicolinate reductase: BI355_1466.
(5) 2,3,4,5-Tetrahydrodipicolinate => N-Acetyl-L-2-amino-6-oxopimelate. Reaction R04364. No gene is listed for this step.
(6) N-Acetyl-L-2-amino-6-oxopimelate => N6-Acetyl-LL-2,6-diaminoheptanedioate. N6-Acetyl-LL-2,6-diaminoheptanedioate + 2-Oxoglutarate <=> N-Acetyl-L-2-amino-6-oxopimelate + L-Glutamate (R04467, EC 2.6.1.-). Catalysed by aminotransferase: BI355_1465, BI355_1741.
(7) N6-Acetyl-LL-2,6-diaminoheptanedioate <=> LL-2,6-Diaminoheptanedioate. N6-Acetyl-LL-2,6-diaminoheptanedioate + H2O <=> Acetate + LL-2,6-Diaminoheptanedioate (R02733, EC 3.5.1.47). Catalysed by N-acetyldiaminopimelate deacetylase: BI355_1468.
(8) LL-2,6-Diaminoheptanedioate <=> meso-2,6-Diaminoheptanedioate (R02735, EC 5.1.1.7). Catalysed by diaminopimelate epimerase: BI355_1472.
(9) meso-2,6-Diaminoheptanedioate => L-Lysine. meso-2,6-Diaminoheptanedioate <=> L-Lysine + CO2 (R00451, EC 4.1.1.20). Catalysed by diaminopimelate decarboxylase: BI355_1470.

## Further reactions
  N-Succinyl-LL-2,6-diaminoheptanedioate => LL-2,6-Diaminoheptanedioate. N-Succinyl-LL-2,6-diaminoheptanedioate + H2O <=> Succinate + LL-2,6-Diaminoheptanedioate (R02734, EC 3.5.1.18). Catalysed by succinyl-diaminopimelate desuccinylase: BI355_0997, BI355_1221.
  meso-2,6-Diaminoheptanedioate => UDP-N-acetylmuramoyl-L-alanyl-gamma-D-glutamyl-meso-2,6-diaminopimelate. ATP + UDP-N-acetylmuramoyl-L-alanyl-D-glutamate + meso-2,6-Diaminoheptanedioate <=> ADP + Orthophosphate + UDP-N-acetylmuramoyl-L-alanyl-gamma-D-glutamyl-meso-2,6-diaminopimelate (R02788, EC 6.3.2.13). Catalysed by UDP-N-acetylmuramoyl-L-alanyl-D-glutamate--2,6-diaminopimelate ligase: BI355_0063.
  UDP-N-acetylmuramoyl-L-alanyl-gamma-D-glutamyl-meso-2,6-diaminopimelate => UDP-N-acetylmuramoyl-L-alanyl-D-glutamyl-6-carboxy-L-lysyl-D-alanyl-D-alanine. ATP + UDP-N-acetylmuramoyl-L-alanyl-gamma-D-glutamyl-meso-2,6-diaminopimelate + D-Alanyl-D-alanine <=> ADP + Orthophosphate + UDP-N-acetylmuramoyl-L-alanyl-D-glutamyl-6-carboxy-L-lysyl-D-alanyl-D-alanine (R04617, EC 6.3.2.10). Catalysed by UDP-N-acetylmuramoyl-tripeptide--D-alanyl-D-alanine ligase: BI355_0374.

Name of this pathway: Lysine biosynthesis - Companilactobacillus crustorum
KEGG pathway lct00300
Class: Metabolism > Amino acid metabolism
